A KEGG organism pathway
Organism: Pectobacterium colocasium (Prokaryotes > Bacteria > Enterobacteria > Pectobacterium)
The steps and any description are KEGG's general ones. This genome's genes are matched to them by orthology.
Only part of this genome's gene assignments is listed here.

Reaction sequence 1 (genes listed for only part of it):
1. D-Fructose 6-phosphate + D-Glyceraldehyde 3-phosphate <=> D-Erythrose 4-phosphate + D-Xylulose 5-phosphate (R01067, EC 2.2.1.1). Catalysed by transketolase: PJ912_01785, tkt (PJ912_08925).
2. D-Erythrose 4-phosphate + D-Fructose 6-phosphate <=> Sedoheptulose 7-phosphate + D-Glyceraldehyde 3-phosphate. Reaction R08575.
3. Sedoheptulose 7-phosphate + D-Glyceraldehyde 3-phosphate <=> D-Ribose 5-phosphate + D-Xylulose 5-phosphate (R01641, EC 2.2.1.1). Catalysed by transketolase: PJ912_01785, tkt.
4. D-Xylulose 5-phosphate <=> D-Ribulose 5-phosphate. Reaction R01529.
5. D-Ribulose 5-phosphate <=> D-Ribose 5-phosphate. D-Ribose 5-phosphate <=> D-Ribulose 5-phosphate (R01056, EC 5.3.1.6). Catalysed by ribose 5-phosphate isomerase B: PJ912_18235.

Further reactions:
* D-Fructose 1,6-bisphosphate <=> D-Glyceraldehyde 3-phosphate. D-Fructose 1,6-bisphosphate <=> Glycerone phosphate + D-Glyceraldehyde 3-phosphate (R01068, EC 4.1.2.13). Catalysed by fructose-bisphosphate aldolase, class II: PJ912_14910.
* 2-Dehydro-3-deoxy-6-phospho-D-gluconate <=> D-Glyceraldehyde 3-phosphate + Pyruvate (R05605, EC 4.1.2.14). Catalysed by 2-dehydro-3-deoxyphosphogluconate aldolase / (4S)-4-hydroxy-2-oxoglutarate aldolase: PJ912_24535.
* 2-Dehydro-3-deoxy-D-gluconate => 2-Dehydro-3-deoxy-6-phospho-D-gluconate. ATP + 2-Dehydro-3-deoxy-D-gluconate <=> ADP + 2-Dehydro-3-deoxy-6-phospho-D-gluconate (R01541, EC 2.7.1.45). Catalysed by 2-dehydro-3-deoxygluconokinase: PJ912_11985.
* D-Gluconic acid <=> 2-Keto-D-gluconic acid. D-Gluconic acid + NADP+ <=> 2-Keto-D-gluconic acid + NADPH + H+ (R01739, EC 1.1.1.215). Catalysed by glyoxylate/hydroxypyruvate/2-ketogluconate reductase: ghrB (PJ912_13355).
* D-Ribose <=> D-Ribose 5-phosphate. ATP + D-Ribose <=> ADP + D-Ribose 5-phosphate (R01051, EC 2.7.1.15). Catalysed by ribokinase: rbsK (PJ912_12890).
* alpha-D-Ribose 1-phosphate <=> D-Ribose 5-phosphate (R01057, EC 5.4.2.2). Catalysed by phosphoglucomutase: pgm (PJ912_20855).
* Deoxyribose <=> 2-Deoxy-D-ribose 5-phosphate. 2-Deoxy-D-ribose 5-phosphate + ADP <=> Deoxyribose + ATP (R02750, EC 2.7.1.15). Catalysed by ribokinase: rbsK.
* D-Ribose 1,5-bisphosphate => 5-Phospho-alpha-D-ribose 1-diphosphate. D-Ribose 1,5-bisphosphate + ATP <=> 5-Phospho-alpha-D-ribose 1-diphosphate + ADP (R06836, EC 2.7.4.23). Catalysed by ribose 1,5-bisphosphokinase: phnN (PJ912_15885).

The pathway described above: Pentose phosphate pathway - Pectobacterium colocasium
KEGG pathway pcoa00030
Class: Metabolism > Carbohydrate metabolism

The pentose phosphate pathway is a process of glucose turnover that produces NADPH as reducing equivalents and pentoses as essential parts of nucleotides. There are two different phases in the pathway. One is irreversible oxidative phase in which glucose-6P is converted to ribulose-5P by oxidative decarboxylation, and NADPH is generated. The other is reversible non-oxidative phase in which phosphorylated sugars are interconverted to generate xylulose-5P, ribulose-5P, and ribose-5P. Phosphoribosyl pyrophosphate (PRPP) formed from ribose-5P is an activated compound used in the biosynthesis of histidine and purine/pyrimidine nucleotides. This pathway map also shows the Entner-Doudoroff pathway where 6-P-gluconate is dehydrated and then cleaved into pyruvate and glyceraldehyde-3P.
